Organism: Copranaerobaculum intestinale. Proteins placed by automatic annotation (unreviewed entries).

Sub-pathway: FMN from riboflavin (ATP route)
Step 1 of 1: riboflavin kinase (EC 2.7.1.26); FAD synthase (EC 2.7.7.2). Genes: ribF (GSF08_07240, A0A6N8U7B8)
  riboflavin + ATP = FMN + ADP + H(+) [RHEA:14357]
  FMN + ATP + H(+) = FAD + diphosphate [RHEA:17237]

Pathway: FMN biosynthesis (cofactor biosynthesis) in Copranaerobaculum intestinale.
